L-arginine degradation via AST pathway in Scandinavium goeteborgense

Class: Amino-acid degradation. Proteins placed by automatic annotation (unreviewed entries).

Sub-pathway: L-glutamate and succinate from L-arginine
Step 1 of 5: arginine N-succinyltransferase (EC 2.3.1.109). Genes: astA (EC847_101335, A0A4R6EX68)
  succinyl-CoA + L-arginine = N(2)-succinyl-L-arginine + CoA + H(+) [RHEA:15185]
Step 2 of 5: N-succinylarginine dihydrolase (EC 3.5.3.23). Genes: astB (EC847_101333, A0A4R6EZN2)
  N(2)-succinyl-L-arginine + 2 H2O + 2 H(+) = N(2)-succinyl-L-ornithine + 2 NH4(+) + CO2 [RHEA:19533]
Step 4 of 5: succinylglutamate-semialdehyde dehydrogenase (EC 1.2.1.71). Genes: astD (EC847_101334, A0A4R6EZJ9)
  N-succinyl-L-glutamate 5-semialdehyde + NAD(+) + H2O = N-succinyl-L-glutamate + NADH + 2 H(+) [RHEA:10812]
Step 5 of 5: succinylglutamate desuccinylase (EC 3.5.1.96). Genes: astE (EC847_101332, A0A4R6EX99)
  N-succinyl-L-glutamate + H2O = L-glutamate + succinate [RHEA:15169]
